IMP biosynthesis via de novo pathway in Janibacter limosus

Class: Purine metabolism. Proteins placed by automatic annotation (unreviewed entries).

Sub-pathway: IMP from 5-formamido-1-(5-phospho-D-ribosyl)imidazole-4-carboxamide
Step 1 of 1: IMP cyclohydrolase (EC 3.5.4.10); phosphoribosylaminoimidazolecarboxamide formyltransferase (EC 2.1.2.3). Genes: purH (EXU32_02650, A0A4P6MRL9)
  IMP + H2O = 5-formamido-1-(5-phospho-D-ribosyl)imidazole-4-carboxamide [RHEA:18445]
  (6R)-10-formyltetrahydrofolate + 5-amino-1-(5-phospho-beta-D-ribosyl)imidazole-4-carboxamide = 5-formamido-1-(5-phospho-D-ribosyl)imidazole-4-carboxamide + (6S)-5,6,7,8-tetrahydrofolate [RHEA:22192]

Sub-pathway: N(1)-(5-phospho-D-ribosyl)glycinamide from 5-phospho-alpha-D-ribose 1-diphosphate
Step 1 of 2: amidophosphoribosyltransferase (EC 2.4.2.14). Genes: purF (EXU32_14105, A0A4P6MWC3)
  5-phospho-beta-D-ribosylamine + L-glutamate + diphosphate = 5-phospho-alpha-D-ribose 1-diphosphate + L-glutamine + H2O [RHEA:14905]
Step 2 of 2: phosphoribosylamine--glycine ligase (EC 6.3.4.13). Genes: purD (EXU32_14215, A0A4V0ZBA3)
  5-phospho-beta-D-ribosylamine + glycine + ATP = N(1)-(5-phospho-beta-D-ribosyl)glycinamide + ADP + phosphate + H(+) [RHEA:17453]

Sub-pathway: N(2)-formyl-N(1)-(5-phospho-D-ribosyl)glycinamide from N(1)-(5-phospho-D-ribosyl)glycinamide (10-formyl THF route)
Step 1 of 1: phosphoribosylglycinamide formyltransferase 1 (EC 2.1.2.2). Genes: purN (EXU32_02645, A0A4P6MP26)
  N(1)-(5-phospho-beta-D-ribosyl)glycinamide + (6R)-10-formyltetrahydrofolate = N(2)-formyl-N(1)-(5-phospho-beta-D-ribosyl)glycinamide + (6S)-5,6,7,8-tetrahydrofolate + H(+) [RHEA:15053]

Sub-pathway: 5-amino-1-(5-phospho-D-ribosyl)imidazole from N(2)-formyl-N(1)-(5-phospho-D-ribosyl)glycinamide
Step 1 of 2: phosphoribosylformylglycinamidine synthase (EC 6.3.5.3). Genes: purS (EXU32_14150, A0A4P6MYP0), purL (EXU32_14140, A0A4P6MZ07)
  N(2)-formyl-N(1)-(5-phospho-beta-D-ribosyl)glycinamide + L-glutamine + ATP + H2O = 2-formamido-N(1)-(5-O-phospho-beta-D-ribosyl)acetamidine + L-glutamate + ADP + phosphate + H(+) [RHEA:17129]
Step 1 of 2: phosphoribosylformylglycinamidine synthase (EC 6.3.5.3); glutaminase (EC 3.5.1.2). Genes: purQ (EXU32_14145, A0A4P6MWC2)
  N(2)-formyl-N(1)-(5-phospho-beta-D-ribosyl)glycinamide + L-glutamine + ATP + H2O = 2-formamido-N(1)-(5-O-phospho-beta-D-ribosyl)acetamidine + L-glutamate + ADP + phosphate + H(+) [RHEA:17129]
  L-glutamine + H2O = L-glutamate + NH4(+) [RHEA:15889]
Step 2 of 2: phosphoribosylformylglycinamidine cyclo-ligase (EC 6.3.3.1). Genes: purM (EXU32_14100, A0A4V0ZBA1)
  2-formamido-N(1)-(5-O-phospho-beta-D-ribosyl)acetamidine + ATP = 5-amino-1-(5-phospho-beta-D-ribosyl)imidazole + ADP + phosphate + H(+) [RHEA:23032]

Sub-pathway: 5-amino-1-(5-phospho-D-ribosyl)imidazole-4-carboxylate from 5-amino-1-(5-phospho-D-ribosyl)imidazole (N5-CAIR route)
Step 1 of 2: 5-(carboxyamino)imidazole ribonucleotide synthase (EC 6.3.4.18). Genes: purK (EXU32_03065, A0A4P6MU96)
  5-amino-1-(5-phospho-beta-D-ribosyl)imidazole + hydrogencarbonate + ATP = 5-carboxyamino-1-(5-phospho-D-ribosyl)imidazole + ADP + phosphate + 2 H(+) [RHEA:19317]
Step 2 of 2: 5-(carboxyamino)imidazole ribonucleotide mutase (EC 5.4.99.18). Genes: purE (EXU32_03070, A0A4V0ZAQ7)
  5-carboxyamino-1-(5-phospho-D-ribosyl)imidazole + H(+) = 5-amino-1-(5-phospho-D-ribosyl)imidazole-4-carboxylate [RHEA:13193]

Sub-pathway: 5-amino-1-(5-phospho-D-ribosyl)imidazole-4-carboxamide from 5-amino-1-(5-phospho-D-ribosyl)imidazole-4-carboxylate
Step 1 of 2: phosphoribosylaminoimidazolesuccinocarboxamide synthase (EC 6.3.2.6). Genes: purC (EXU32_14195, A0A4P6MUB8)
  5-amino-1-(5-phospho-D-ribosyl)imidazole-4-carboxylate + L-aspartate + ATP = (2S)-2-[5-amino-1-(5-phospho-beta-D-ribosyl)imidazole-4-carboxamido]succinate + ADP + phosphate + 2 H(+) [RHEA:22628]

Sub-pathway: formate from 10-formyl-5,6,7,8-tetrahydrofolate
Step 1 of 1: formyltetrahydrofolate deformylase (EC 3.5.1.10). Genes: purU (EXU32_09675, A0A4P6MX68)
  (6R)-10-formyltetrahydrofolate + H2O = (6S)-5,6,7,8-tetrahydrofolate + formate + H(+) [RHEA:19833]
